Pyridoxal 5'-phosphate salvage in Actinokineospora terrae

Class: Cofactor metabolism. Proteins placed by automatic annotation (unreviewed entries).

Sub-pathway: pyridoxal 5'-phosphate from pyridoxine 5'-phosphate
Step 1 of 1: pyridoxal 5'-phosphate synthase (EC 1.4.3.5). Genes: pdxH (SAMN04487818_107247, A0A1H9UIT5)
  pyridoxine 5'-phosphate + O2 = pyridoxal 5'-phosphate + H2O2 [RHEA:15149]
  pyridoxamine 5'-phosphate + O2 + H2O = pyridoxal 5'-phosphate + H2O2 + NH4(+) [RHEA:15817]
